IgSF CAM signaling - Hippocampus comes (tiger tail seahorse)
KEGG pathway hcq04517
Organism: Hippocampus comes (tiger tail seahorse) (Eukaryotes > Animals > Fishes > other Teleostei)
Derived from the reference map by orthology, which does not show that the pathway is active here.

Interactions and regulation (reference wiring, genes placed by orthology):
nrcama/109529815 [NRCAM] binds nrcama/109529815 [NRCAM].
nrcama/109529815 [NRCAM] activates the complex of nrp2a/109523356 [NRP2] + plxna3 group (plxna3, plxna2, plxna4, plxna1b, 109507208 [PLXNA], 109511795 [PLXNA]), ank2a group (ank2a, ank3b, 109522779 [ANK2], 109512600 [ANK3]), ezrb/ezra and kcnq2b/kcnq3.
ank2a group binds sptbn4a group (sptbn4a, sptbn1, sptbn4b, sptan1, sptbn2).
ezrb/ezra binds actb1/109520242 [ACTB_G1].
f11r.1 binds f11r.1.
f11r.1 activates afdna/afdnb, rapgef6/rapgef2b, the complex of pard3ab/109512654 [PARD3] + pard6b/pard6a/pard6gb + prkci and tjp1b/tjp1a/tjp2a.
rapgef6/rapgef2b activates rap1aa/rap1b/109529211 [RAP1A].
afdna/afdnb activates rap1aa/rap1b/109529211 [RAP1A].
nfascb/nfasca binds nrcama/109529815 [NRCAM].
cntn1b/cntn1a/cntn2 binds nrcama/109529815 [NRCAM].
gldn binds nrcama/109529815 [NRCAM].
ntn5 binds dcc.
dcc activates 109512081 [PTK2]/109517642 [PTK2], nck1b, pak1 and plcg1/plcg2/109524567 [PLCG1].
109512081 [PTK2]/109517642 [PTK2] activates src/109517462 [FYN]/109524890 [FYN].
src/109517462 [FYN]/109524890 [FYN] activates rhoab group (rhoab, 109507788 [RHOA], 109522387 [RHOA], 109528419 [RHOA], 109531368 [RHOA]).
plcg1/plcg2/109524567 [PLCG1] activates D-myo-Inositol 1,4,5-trisphosphate.
pak1 activates cdc42l group (cdc42l, 109512959 [CDC42], 109521595 [CDC42], 109528056 [CDC42]) and rac1/109515160 [RAC1].
nck1b activates cdc42l group and rac1/109515160 [RAC1].
ntn5 binds the complex of unc5cb group (unc5cb, unc5a, unc5c, unc5db, 109516129 [UNC5], 109516136 [UNC5], 109526075 [UNC5]) + dcc.
The complex of unc5cb group + dcc activates ptpn11a/ptpn11b.
src activates the complex of unc5cb group + dcc by phosphorylation.
109512081 [PTK2]/109517642 [PTK2] activates the complex of unc5cb group + dcc by phosphorylation.
itga5 group (itga5, itgb3b, 109521567 [ITGA5], 109532691 [ITGB3]) binds f11r.1.
zmp:0000001082/itgb2 binds f11r.1.
jam2a group (jam2a, jam2b, 109507986 [JAM3], 109513867 [JAM3], 109518408 [JAM3], 109518413 [JAM3], 109518420 [JAM3]) binds jam2a/jam2b.
jam2a/jam2b activates the complex of pard3ab/109512654 [PARD3] + pard6b/pard6a/pard6gb + prkci and tjp1b/tjp1a/tjp2a.
itga4/109517002 [ITGB1]/109529530 [ITGB1] binds jam2a/jam2b.
jam2a group binds 109507986 [JAM3] group (109507986 [JAM3], 109513867 [JAM3], 109518408 [JAM3], 109518413 [JAM3], 109518420 [JAM3]).
109507986 [JAM3] group activates the complex of pard3ab/109512654 [PARD3] + pard6b/pard6a/pard6gb + prkci and tjp1b/tjp1a/tjp2a.
vsig8b/cxadr binds 109507986 [JAM3] group.
itgb2/109523946 [ITGAM] binds 109507986 [JAM3] group.
l1cama/109528323 [L1CAM] binds l1cama/109528323 [L1CAM].
l1cama/109528323 [L1CAM] activates kdr, fgfr1a/109519580 [FGFR1], the complex of nrp1a/109529500 [NRP1] + plxna3 group, ank2a group, ezrb/ezra and map2/109528475 [MAP2].
map2/109528475 [MAP2] binds tuba4a group (tuba4a, tubb4bl, tubb1, tubb5, 109513375 [TUBA], 109513728 [TUBA], 109518174 [TUBA], 109520225 [TUBA], 109523301 [TUBA], 109523302 [TUBA], 109523303 [TUBA], 109523307 [TUBA], 109524356 [TUBA], 109526271 [TUBA], 109528379 [TUBA], 109529243 [TUBA], 109510565 [TUBB], 109510566 [TUBB], 109513219 [TUBB], 109520786 [TUBB], 109521377 [TUBB], 109527287 [TUBB], 109529697 [TUBB]).
cntn1b/cntn1a/cntn2 binds l1cama/109528323 [L1CAM].
gldn binds nfascb/nfasca.
nfascb/nfasca activates ank2a group, ezrb/ezra and scn8a/scn8ab.
slit1b/slit1a/slit2 binds robo1 group (robo1, robo2, 109508958 [ROBO1], 109508966 [ROBO2]).
robo1 group activates abl1.
robo1 group inhibits akt3a/akt1/akt2.
abl1 inhibits ctnnb1/109513623 [CTNNB1] by phosphorylation.
ctnnb1/109513623 [CTNNB1] binds cdh2/109525264 [CDH2].
akt3a/akt1/akt2 inhibits gsk3ba by phosphorylation.
gsk3ba inhibits ctnnb1/109513623 [CTNNB1] by phosphorylation.
robo3 activates robo1 group.
itgb2 binds 109507986 [JAM3] group.
itga5 group binds 109507986 [JAM3] group.
igsf5b/igsf5a binds igsf5b/igsf5a.
igsf5b/igsf5a activates magi1/109522250 [AIP3].
109507986 [JAM3] group binds vsig8b/cxadr.
vsig8b/cxadr activates tjp1b/tjp1a, mpdz/109511024 [MPDZ], magi1/109522250 [AIP3] and rapgef6.
magi1/109522250 [AIP3] activates rap1aa/rap1b/109529211 [RAP1A].
rapgef6 activates rap1aa/rap1b/109529211 [RAP1A].
vsig8b/cxadr binds vsig8b/cxadr.
nrcama/109529815 [NRCAM] binds nfascb/nfasca.
The complex of cntnap1 + cntn1b/cntn1a binds nfascb/nfasca.
slit2 binds robo2/109508966 [ROBO2].
robo2/109508966 [ROBO2] inhibits nck1b.
nck1b activates the complex of wasla/109520034 [WASL]/109520053 [WASL] + pak4 group (pak4, pak6, pak1, pak2b, pak5, 109517331 [PAK2], 109517832 [PAK3]).
The complex of wasla/109520034 [WASL]/109520053 [WASL] + pak4 group activates actb1/109520242 [ACTB_G1].
esama/esamb binds esama/esamb.
esama/esamb activates magi1/109522250 [AIP3].
clmpb binds clmpb.
clmpb activates tjp1b/tjp1a.
cntn1b/cntn1a binds cntn1b/cntn1a.
cntn1b/cntn1a activates 109517462 [FYN]/109524890 [FYN].
nfascb/nfasca binds cntn1b/cntn1a.
l1cama/109528323 [L1CAM] binds cntn1b/cntn1a.
nrcama/109529815 [NRCAM] binds cntn1b/cntn1a.
ptprz1b/109507915 [PTPRZ] binds cntn1b/cntn1a.
cntn2 binds cntn2.
cntn2 activates kcna2b group (kcna2b, kcna4, 109522923 [KCNA1], 109532595 [KCNA1], 109506873 [KCNA2], 109522926 [KCNA6]) and lyn.
cntnap1 activates cntn1b/cntn1a.
slit2 binds the complex of robo1/109508958 [ROBO1] + robo4.
The complex of robo1/109508958 [ROBO1] + robo4 activates unc5cb group, cdc42l group and git1.
unc5cb group inhibits kdr.
git1 inhibits arf6b/109527736 [ARF6].
arf6b/109527736 [ARF6] activates rac1/109515160 [RAC1].
cdc42l group activates baiap2a.
baiap2a indirectly activates actb1/109520242 [ACTB_G1].
ptprfa group (ptprfa, ptprsa, 109511127 [PTPRD], 109511987 [PTPRD], 109507374 [PTPRF], 109507311 [PTPRS]) binds ptprfa group.
ptprfa group activates ppfia1 group (ppfia1, ppfia4, ppfia3, ppfia2, 109523945 [PPFIA]), the complex of caskin2b/caskin1/109511198 [CASKIN] + caska/109520909 [CASK] and triob/109508261 [TRIO].
ppfia1 group activates erc1/109520038 [ERC1], rims1b, git1 and grip2b/grip1/109526868 [GRIP].
triob/109508261 [TRIO] activates rhoab group and rac1/109515160 [RAC1].
lrfn5b/lrfn5 binds ptprfa group.
lrrc4ba/109523960 [LRRC4B] binds ptprfa group.
109525771 [LRRC4C]/109530500 [LRRC4C] binds ptprfa/109507374 [PTPRF].
ncam1a group (ncam1a, ncam1b, ncam2a, ncam3) binds cntn2.
l1cama/109528323 [L1CAM] binds cntn2.
nrcama/109529815 [NRCAM] binds cntn2.
appa/109524673 [APP] binds cntn2.
ptprz1b/109507915 [PTPRZ] binds cntn2.
cntnap2b/cntnap2a activates cntn2.
kirrel1a group (kirrel1a, kirrel3b, kirrel2, kirrel1b) binds kirrel1a group.
kirrel1a group activates cd2ap, tjp1b/tjp1a, nck1b/nck2a, the complex of pard3ab/109512654 [PARD3] + pard6b/pard6a/pard6gb + prkci and caska/109520909 [CASK].
nck1b/nck2a indirectly activates wasla/109520034 [WASL]/109520053 [WASL].
wasla/109520034 [WASL]/109520053 [WASL] indirectly activates arpc5b group (arpc5b, arpc4, arpc3, actr2, arpc2, 109509861 [ARPC4], 109508582 [ARPC1A_B], 109511284 [ARPC1A_B], 109511286 [ARPC1A_B], 109528563 [ACTR3], 109528952 [ACTR3], 109508375 [ACTR2]).
arpc5b group activates actb1/109520242 [ACTB_G1].
tjp1b/tjp1a indirectly activates magi1/109522250 [AIP3].
magi1/109522250 [AIP3] activates actb1/109520242 [ACTB_G1].
ntrk3b/109513079 [NTRK3] binds ptprsa/109507311 [PTPRS].
ptprsa/109507311 [PTPRS] activates ctnnb1/109513623 [CTNNB1] by dephosphorylation.
ctnnb1/109513623 [CTNNB1] binds 109523134 [CDH1].
slitrk1 group (slitrk1, slitrk5, slitrk5b, slitrk6, slitrk2) binds ptprsa/109507311 [PTPRS].
il1rapl2/il1rapl1a/109520915 [IL1RAPL] binds 109511127 [PTPRD]/109511987 [PTPRD].
109511127 [PTPRD]/109511987 [PTPRD] activates mtss1/109524510 [MTSS1].
il1rap binds 109511127 [PTPRD]/109511987 [PTPRD].
nlgn1 binds 109511127 [PTPRD]/109511987 [PTPRD].
mpz binds mpz.
mpz activates pmp22b/109524766 [PMP22] and mbp/mbpb/109513577 [MBP].
rac1 group (rhoab, rac1, 109507788 [RHOA], 109522387 [RHOA], 109528419 [RHOA], 109531368 [RHOA], 109515160 [RAC1]) indirectly activates 109512081 [PTK2]/109517642 [PTK2], bcar1 and mylk5 group (mylk5, mylkb, mylk4a, mylk4b, 109513387 [MYLK]).
rac1 group activates ezrb group (ezrb, ezra, 109512371 [MSN], 109524454 [MSN], 109520918 [RDX], 109522312 [RDX]) and actn1/actn4.
actn1/actn4 binds actb1/109520242 [ACTB_G1].
ezrb group binds actb1/109520242 [ACTB_G1].
prkcab group (prkcab, prkca, prkcg, 109511124 [PRKCB], 109514913 [PRKCB]) indirectly activates mapk14a group (mapk14a, mapk13, mapk14b, mapk12a, mapk11, 109526648 [P38], 109531841 [P38]), mapk8a group (mapk8a, mapk8b, mapk9, mapk10) and mapk3/mapk1.
slitrk3a group (slitrk1, slitrk3a, slitrk2, 109517473 [SLITRK3]) binds 109511127 [PTPRD]/109511987 [PTPRD].
nectin3b group (nectin3b, nectin3a, nectin1a, nectin1b, nectin4b, 109511892 [NECTIN4]) binds nectin1a/nectin1b.
nectin1a/nectin1b activates afdna/afdnb.
afdna/afdnb activates lmo7a/109519737 [LMO7], 109527307 [SSX2IP], actn1/actn4, sorbs1, vcl/109516252 [VCL] and cdc42l group.
109527307 [SSX2IP] activates actb1/109520242 [ACTB_G1].
lmo7a/109519737 [LMO7] activates actb1/109520242 [ACTB_G1].
actn1/actn4 activates actb1/109520242 [ACTB_G1].
cdc42l group indirectly activates iqgap1.
rap1aa/rap1b/109529211 [RAP1A] indirectly activates iqgap1.
sorbs1 activates actb1/109520242 [ACTB_G1].
vcl/109516252 [VCL] activates actb1/109520242 [ACTB_G1].
nectin3a group (nectin3b, nectin3a, 109516373 [NECTIN2], 109531669 [NECTIN2]) binds 109516373 [NECTIN2]/109531669 [NECTIN2].
109516373 [NECTIN2]/109531669 [NECTIN2] activates afdna/afdnb.
GD1b/D-Galactosyl-N-acetyl-D-galactosaminyl-(N-acetylneuraminyl)-D-galactosyl-D-glucosylceramide/N-Acetylneuraminyl-D-galactosyl-N-acetyl-D-galactosaminyl-(N-acetylneuraminyl)-D-galactosyl-D-glucosylceramide binds mag/109525667 [MAG].
mag/109525667 [MAG] activates tuba4a group and dynll2a/dynll1.
sh2d1aa activates lck/109517462 [FYN]/109524890 [FYN].
lck/109517462 [FYN]/109524890 [FYN] activates prkcq and inpp5d by phosphorylation.
inpp5d indirectly activates dok1b/dok2/109521687 [DOK1].
dok1b/dok2/109521687 [DOK1] indirectly activates rasa1a.
cd226 binds 109516373 [NECTIN2]/109531669 [NECTIN2].
nectin1a group (nectin3b, nectin3a, nectin1a, nectin1b, nectin4b, 109516373 [NECTIN2], 109531669 [NECTIN2], 109511892 [NECTIN4]) binds nectin3b/nectin3a.
nectin3b/nectin3a activates afdna/afdnb.
nectin1b group (nectin1a, nectin1b, nectin4b, 109511892 [NECTIN4]) binds nectin4b/109511892 [NECTIN4].
nectin4b/109511892 [NECTIN4] activates afdna/afdnb.
cadm4 group (cadm4, cadm1a, cadm1b, cadm2a, cadm3, nectin1a, nectin1b, 109530795 [CADM2]) binds cadm3.
cadm3 activates caska/109520909 [CASK] and mpp3a/pals2b/109523931 [MPP3].
mpp3a/pals2b/109523931 [MPP3] indirectly activates actb1/109520242 [ACTB_G1].
caska/109520909 [CASK] indirectly activates actb1/109520242 [ACTB_G1].
cadm1a group (cadm1a, cadm1b, cadm2a, nectin3b, nectin3a, cadm3, 109530795 [CADM2]) binds cadm1a/cadm1b.
cadm1a/cadm1b activates caska/109520909 [CASK] and mpp3a/pals2b/109523931 [MPP3].
109517462 [FYN]/109524890 [FYN] activates plcg1/plcg2/109524567 [PLCG1] by phosphorylation.
plcg1/plcg2/109524567 [PLCG1] indirectly activates Calcium cation.
plcg1/plcg2/109524567 [PLCG1] indirectly activates mapk3/mapk1.
109516373 [NECTIN2]/109531669 [NECTIN2] binds cd226.
cd226 activates the complex of zmp:0000001082/itgb2 + 109517462 [FYN]/109524890 [FYN] and grb2b.
grb2b activates lcp2a.
grb2b indirectly activates pik3r2 group (pik3r2, pik3cb, pik3cd, 109513456 [PIK3R1_2_3], 109519133 [PIK3R1_2_3], 109521214 [PIK3R1_2_3], 109529152 [PIK3R1_2_3], 109513228 [PIK3CA_B_D], 109520494 [PIK3CA_B_D], 109525170 [PIK3CA_B_D]).
pik3r2 group indirectly activates akt3a/akt1/akt2.
akt3a/akt1/akt2 inhibits foxo1a/109512429 [FOXO1] by phosphorylation.
grb2b activates inpp5d.
inpp5d indirectly inhibits map2k1/map2k2a, pik3r2 group and traf6.
109525368 [CD80] binds si:dkey-1h24.6.
si:dkey-1h24.6 activates pik3r2 group and grb2b.
pik3r2 group indirectly activates pdpk1b.
pdpk1b indirectly activates akt3a/akt1/akt2.

Genes:
109513387: myosin light chain kinase, smooth muscle-like isoform X1 [K00907; EC 2.7.11.18]
mylk5 (109513812): myosin light chain kinase, smooth muscle-like isoform X1 [K00907; EC 2.7.11.18]
mylkb (109517037): myosin light chain kinase, smooth muscle isoform X1 [K00907; EC 2.7.11.18]
mylk4a (109521191): myosin light chain kinase 2, skeletal/cardiac muscle-like isoform X1 [K00907; EC 2.7.11.18]
mylk4b (109525485): myosin light chain kinase 2, skeletal/cardiac muscle-like isoform X1 [K00907; EC 2.7.11.18]
pik3cb (109510845): phosphatidylinositol 4,5-bisphosphate 3-kinase catalytic subunit beta isoform [K00922; EC 2.7.1.153]
109513228: phosphatidylinositol 4,5-bisphosphate 3-kinase catalytic subunit alpha isoform-like isoform X1 [K00922; EC 2.7.1.153]
109520494: phosphatidylinositol 4,5-bisphosphate 3-kinase catalytic subunit alpha isoform isoform X1 [K00922; EC 2.7.1.153]
109525170: phosphatidylinositol 4,5-bisphosphate 3-kinase catalytic subunit alpha isoform-like isoform X1 [K00922; EC 2.7.1.153]
pik3cd (109526623): phosphatidylinositol 4,5-bisphosphate 3-kinase catalytic subunit delta isoform isoform X1 [K00922; EC 2.7.1.153]
plcg1 (109514977): phosphatidylinositol phospholipase C, gamma-1 [K01116; EC 3.1.4.11]
109524567: phosphatidylinositol phospholipase C, gamma-1 [K01116; EC 3.1.4.11]
109513623: catenin beta 1 [K02105]
ctnnb1 (109529634): catenin beta 1 [K02105]
109513456: phosphatidylinositol 3-kinase regulatory subunit alpha-like [K02649]
109519133: phosphatidylinositol 3-kinase regulatory subunit gamma-like isoform X1 [K02649]
109521214: phosphatidylinositol 3-kinase regulatory subunit gamma-like isoform X1 [K02649]
pik3r2 (109527142): phosphatidylinositol 3-kinase regulatory subunit gamma-like isoform X1 [K02649]
109529152: LOW QUALITY PROTEIN: phosphatidylinositol 3-kinase regulatory subunit alpha-like [K02649]
prkcab (109515231): protein kinase C alpha type [K02677; EC 2.7.11.13]
prkca (109519811): protein kinase C alpha type [K02677; EC 2.7.11.13]
gsk3ba (109531284): glycogen synthase kinase-3 beta isoform X1 [K03083; EC 2.7.11.26]
inpp5d (109532322): phosphatidylinositol-3,4,5-trisphosphate 5-phosphatase 1 [K03084; EC 3.1.3.86]
traf6 (109525774): TNF receptor-associated factor 6 [K03175; EC 2.3.2.27]
fga (109507048): fibrinogen alpha chain [K03903]
fgb (109507031): fibrinogen beta chain [K03904]
fgg (109511446): fibrinogen gamma chain [K03905]
109512654: partitioning defective 3 homolog [K04237]
pard3ab (109529494): partitioning defective 3 homolog isoform X1 [K04237]
rasa1a (109520643): Ras GTPase-activating protein 1 [K04352]
rap1aa (109526885): ras-related protein Rap-1b [K04353]
109529211: ras-related protein Rap-1A isoform X1 [K04353]
fgfr1a (109511602): fibroblast growth factor receptor 1-A-like isoform X1 [K04362; EC 2.7.10.1]
109519580: fibroblast growth factor receptor 1-A-like [K04362; EC 2.7.10.1]
grb2b (109508473): growth factor receptor-bound protein 2 [K04364]
map2k1 (109519419): dual specificity mitogen-activated protein kinase kinase 1 [K04368; EC 2.7.12.2]
map2k2a (109532301): dual specificity mitogen-activated protein kinase kinase 2 [K04369; EC 2.7.12.2]
mapk3 (109514865): mitogen-activated protein kinase 1-like [K04371; EC 2.7.11.24]
mapk1 (109526913): mitogen-activated protein kinase 1 [K04371; EC 2.7.11.24]
109515160: ras-related C3 botulinum toxin substrate 1-like [K04392]
rac1 (109516523): ras-related C3 botulinum toxin substrate 1 [K04392]
109512959: cell division control protein 42 homolog isoform X1 [K04393]
cdc42l (109515379): cell division control protein 42 homolog [K04393]
109521595: cell division control protein 42 homolog isoform X1 [K04393]
109528056: cell division control protein 42 homolog [K04393]
pak1 (109510807): serine/threonine-protein kinase PAK 1-like [K04409; EC 2.7.11.1]
109517331: serine/threonine-protein kinase PAK 2-like [K04410; EC 2.7.11.1]
pak2b (109532388): serine/threonine-protein kinase PAK 2 [K04410; EC 2.7.11.1]
mapk8a (109512691): mitogen-activated protein kinase 8-like isoform X1 [K04440; EC 2.7.11.24]
mapk8b (109513124): mitogen-activated protein kinase 8 isoform X1 [K04440; EC 2.7.11.24]
mapk9 (109518742): mitogen-activated protein kinase 9-like isoform X1 [K04440; EC 2.7.11.24]
mapk10 (109523612): mitogen-activated protein kinase 10 isoform X1 [K04440; EC 2.7.11.24]
mapk14a (109510475): mitogen-activated protein kinase 14A isoform X1 [K04441; EC 2.7.11.24]
mapk13 (109517785): mitogen-activated protein kinase 13-like [K04441; EC 2.7.11.24]
mapk14b (109522222): mitogen-activated protein kinase 14A isoform X1 [K04441; EC 2.7.11.24]
109526648: mitogen-activated protein kinase 14A-like isoform X1 [K04441; EC 2.7.11.24]
mapk12a (109530381): mitogen-activated protein kinase 12-like [K04441; EC 2.7.11.24]
109531841: mitogen-activated protein kinase 12-like isoform X1 [K04441; EC 2.7.11.24]
mapk11 (109531842): mitogen-activated protein kinase 11-like isoform X1 [K04441; EC 2.7.11.24]
akt3a (109510167): RAC-gamma serine/threonine-protein kinase isoform X1 [K04456; EC 2.7.11.1]
akt1 (109516036): RAC-alpha serine/threonine-protein kinase isoform X1 [K04456; EC 2.7.11.1]
akt2 (109526229): RAC-beta serine/threonine-protein kinase isoform X1 [K04456; EC 2.7.11.1]
109507788: rho-related GTP-binding protein RhoA-C isoform X1 [K04513]
rhoab (109511764): rho-related GTP-binding protein RhoA-B-like isoform X1 [K04513]
109522387: rho-related GTP-binding protein RhoA-B [K04513]
109528419: rho-related GTP-binding protein RhoA-C-like [K04513]
109531368: rho-related GTP-binding protein RhoA-D-like [K04513]
appa (109520870): amyloid beta A4 protein [K04520]
109524673: amyloid beta A4 protein [K04520]
il1rap (109514266): interleukin 1 receptor accessory protein [K04723]
scn8a (109512321): sodium channel protein type 8 subunit alpha isoform X1 [K04840]
scn8ab (109522170): sodium channel protein type 8 subunit alpha-like [K04840]
109522923: potassium voltage-gated channel subfamily A member 1-like [K04874]
109532595: potassium voltage-gated channel subfamily A member 1-like [K04874]
109506873: potassium voltage-gated channel subfamily A member 2 [K04875]
kcna2b (109528747): potassium voltage-gated channel subfamily A member 2-like [K04875]
kcna4 (109525770): potassium voltage-gated channel subfamily A member 4 [K04877]
109522926: shaker-related potassium channel tsha2-like [K04879]
kcnq2b (109522470): potassium voltage-gated channel subfamily KQT member 2-like isoform X1 [K04927]
kcnq3 (109518882): potassium voltage-gated channel subfamily KQT member 3 [K04928]
109509759: short transient receptor potential channel 3-like isoform X1 [K04969]
trpc6b (109526194): LOW QUALITY PROTEIN: short transient receptor potential channel 6-like [K04969]
kdr (109532106): vascular endothelial growth factor receptor 2 isoform X1 [K05098; EC 2.7.10.1]
109513079: NT-3 growth factor receptor-like [K05101; EC 2.7.10.1]
ntrk3b (109513862): LOW QUALITY PROTEIN: NT-3 growth factor receptor [K05101; EC 2.7.10.1]
109520915: interleukin 1 receptor accessory protein-like [K05170]
il1rapl2 (109524273): interleukin 1 receptor accessory protein-like [K05170]
il1rapl1a (109530653): interleukin 1 receptor accessory protein-like [K05170]
109525368: uncharacterized protein LOC109525368 [K05412]
baiap2a (109532545): brain-specific angiogenesis inhibitor 1-associated protein 2-like isoform X1 [K05627]
109522250: atrophin-1 interacting protein 3 (BAI1-associated protein 1) [K05631]
magi1 (109528440): atrophin-1 interacting protein 3 (BAI1-associated protein 1) [K05631]
109523134: B-cadherin-like [K05689]
actb1 (109511281): actin, cytoplasmic 2 [K05692]
109520242: actin, cytoplasmic 1 [K05692]
109507374: receptor-type tyrosine-protein phosphatase F-like [K05695; EC 3.1.3.48]
ptprfa (109524514): receptor-type tyrosine-protein phosphatase F-like [K05695; EC 3.1.3.48]
ptpn6 (109515280): tyrosine-protein phosphatase non-receptor type 6 [K05697; EC 3.1.3.48]
actn1 (109517259): alpha-actinin-1 isoform X1 [K05699]
actn4 (109529370): alpha-actinin-4 isoform X1 [K05699]
vcl (109513384): vinculin [K05700]
109516252: vinculin-like isoform X1 [K05700]
tjp1b (109507607): tight junction protein ZO-1-like isoform X1 [K05701]
tjp1a (109514326): tight junction protein ZO-1-like isoform X1 [K05701]
afdna (109516743): afadin [K05702]
afdnb (109517313): afadin [K05702]
109517462: tyrosine-protein kinase fyna [K05703; EC 2.7.10.2]
109524890: tyrosine-protein kinase Fyn isoform X1 [K05703; EC 2.7.10.2]
src (109507451): proto-oncogene tyrosine-protein kinase Src isoform X1 [K05704; EC 2.7.10.2]
src (109513573): proto-oncogene tyrosine-protein kinase Src isoform X1 [K05704; EC 2.7.10.2]
zmp:0000001082 (109521850): integrin alpha-L isoform X1 [K05718]
109517002: LOW QUALITY PROTEIN: integrin beta-1-like [K05719]
109529530: integrin beta-1-like [K05719]
109512081: focal adhesion kinase 1-like isoform X1 [K05725; EC 2.7.10.2]
109517642: focal adhesion kinase 1-like isoform X1 [K05725; EC 2.7.10.2]
bcar1 (109520705): breast cancer anti-estrogen resistance 1 [K05726]
109507619: tyrosine-protein kinase CSK-like isoform X1 [K05728; EC 2.7.10.4]
cskl (109513864): tyrosine-protein kinase CSK [K05728; EC 2.7.10.4]
109517832: serine/threonine-protein kinase PAK 3 isoform X1 [K05733; EC 2.7.11.1]
pak4 (109510834): serine/threonine-protein kinase PAK 4 [K05734; EC 2.7.11.1]
pak6 (109516085): serine/threonine-protein kinase PAK 6 [K05735; EC 2.7.11.1]
pak5 (109523359): serine/threonine-protein kinase PAK 5 isoform X1 [K05736; EC 2.7.11.1]
git1 (109525410): G protein-coupled receptor kinase interactor 1 [K05737]
arpc5b (109519090): actin-related protein 2/3 complex subunit 5 [K05754]
109509861: actin-related protein 2/3 complex subunit 4-like [K05755]
arpc4 (109522189): actin-related protein 2/3 complex subunit 4 [K05755]
arpc3 (109523428): actin-related protein 2/3 complex subunit 3 [K05756]
109508582: actin-related protein 2/3 complex subunit 1A-like [K05757]
109511284: actin-related protein 2/3 complex subunit 1B-like [K05757]
109511286: actin-related protein 2/3 complex subunit 1A isoform X1 [K05757]
arpc2 (109528662): actin-related protein 2/3 complex subunit 2 [K05758]
109520918: radixin isoform X1 [K05762]
109522312: radixin-like isoform X1 [K05762]
109512371: moesin-like isoform X1 [K05763]
109524454: moesin-like isoform X1 [K05763]
lyn (109515497): tyrosine-protein kinase Lyn-like [K05854; EC 2.7.10.2]
lck (109520801): tyrosine-protein kinase Lck [K05856; EC 2.7.10.2]
plcg2 (109513068): 1-phosphatidylinositol 4,5-bisphosphate phosphodiesterase gamma-2 [K05859; EC 3.1.4.11]
prkci (109507350): protein kinase C iota type isoform X1 [K06069; EC 2.7.11.13]
nectin1a (109517940): nectin-1-like isoform X1 [K06081]
nectin1b (109526203): nectin-1 isoform X1 [K06081]
109519737: LIM domain only protein 7-like [K06084]
lmo7a (109523314): LIM domain only protein 7 isoform X1 [K06084]
109527307: afadin- and alpha-actinin-binding protein-like isoform X1 [K06085]
sorbs1 (109523098): sorbin and SH3 domain containing protein 1 [K06086]
f11r.1 (109512449): junctional adhesion molecule A-like [K06089]
pard6b (109513941): partitioning defective protein 6 [K06093]
pard6a (109520775): partitioning defective protein 6 [K06093]
pard6gb (109527992): partitioning defective protein 6 [K06093]
109511024: multiple PDZ domain protein [K06095]
mpdz (109520307): multiple PDZ domain protein [K06095]
tjp2a (109527058): tight junction protein 2 [K06098]
caska (109519991): peripheral plasma membrane protein CASK isoform X1 [K06103; EC 2.7.11.1]
109520909: peripheral plasma membrane protein CASK-like isoform X1 [K06103; EC 2.7.11.1]
sptan1 (109511635): spectrin alpha chain, non-erythrocytic 1 isoform X1 [K06114]
sptbn4a (109507959): spectrin beta chain, non-erythrocytic 4-like isoform X1 [K06115]
sptbn1 (109510059): spectrin beta chain, non-erythrocytic 1 isoform X1 [K06115]
sptbn4b (109529388): spectrin beta chain, non-erythrocytic 4-like [K06115]
pdpk1b (109530196): 3-phosphoinositide-dependent protein kinase 1 [K06276; EC 2.7.11.1]
cd2 (109528689): T-cell surface antigen CD2 [K06449]
109529906: uncharacterized protein LOC109529906 [K06449]
109523946: integrin alpha-M-like isoform X1 [K06461]
itgb2 (109519258): integrin beta-2-like [K06464]
si:dkey-1h24.6 (109520852): T-cell-specific surface glycoprotein CD28 [K06470]
itga4 (109517042): integrin alpha-4 isoform X1 [K06483]
itga5 (109513781): integrin alpha-5-like [K06484]
109521567: integrin alpha-5-like isoform X1 [K06484]
ncam1a (109515653): neural cell adhesion molecule 1-like isoform X1 [K06491]
ncam1b (109518481): neural cell adhesion molecule 1 isoform X1 [K06491]
ncam2a (109528513): neural cell adhesion molecule 2 isoform X1 [K06491]
ncam3 (109529635): neural cell adhesion molecule 1-like [K06491]
itgb3b (109523958): integrin beta-3-like [K06493]
109532691: integrin beta-3-like isoform X1 [K06493]
109516373: nectin-2-like [K06531]
109531669: nectin-2-like isoform X1 [K06531]
l1cama (109520216): neural cell adhesion molecule L1-like isoform X1 [K06550]
109528323: neural cell adhesion molecule L1.1-like isoform X1 [K06550]
109507723: C-type lectin domain family 4 member M-like isoform X1 [K06563]
109513179: perlucin-like protein [K06563]
109527499: CD209 antigen-like isoform X1 [K06563]
cd226 (109517011): CD226 antigen [K06567]
nectin3b (109512561): nectin-3-like protein isoform X1 [K06592]
nectin3a (109514317): nectin-3-like protein [K06592]
109511892: nectin-4-like [K06593]
nectin4b (109524095): nectin-4-like isoform X1 [K06593]
abl1 (109514691): tyrosine-protein kinase ABL1-like isoform X1 [K06619; EC 2.7.10.2]
nrp1a (109517001): neuropilin-1 isoform X1 [K06724]
109529500: neuropilin-1a-like isoform X1 [K06724]
jam2a (109520872): junctional adhesion molecule B isoform X1 [K06735]
jam2b (109530611): junctional adhesion molecule B-like isoform X1 [K06735]
cdh2 (109521283): cadherin-2-like [K06736]
109525264: cadherin-2-like [K06736]
109508958: roundabout homolog 1-like isoform X1 [K06753]
robo1 (109527223): roundabout homolog 1 isoform X1 [K06753]
109508966: roundabout homolog 2-like [K06754]
robo2 (109513234): roundabout homolog 2 [K06754]
robo3 (109507975): roundabout homolog 3 isoform X1 [K06755]
nrcama (109523660): neuronal cell adhesion molecule isoform X1 [K06756]
109529815: neuronal cell adhesion molecule-like [K06756]
nfascb (109512991): neurofascin-like isoform X1 [K06757]
nfasca (109514503): neurofascin-like isoform X1 [K06757]
cntn1b (109523669): contactin-1 [K06759]
cntn1a (109529890): contactin-1a-like [K06759]
cntn2 (109514512): contactin-2 isoform X1 [K06760]
dcc (109528110): netrin receptor DCC isoform X1 [K06765]
mpz (109529484): myelin protein P0 isoform X1 [K06770]
mag (109512225): myelin-associated glycoprotein [K06771]
109525667: myelin-associated glycoprotein-like isoform X1 [K06771]
109511127: receptor-type tyrosine-protein phosphatase delta-like isoform X1 [K06777; EC 3.1.3.48]
109511987: receptor-type tyrosine-protein phosphatase delta-like [K06777; EC 3.1.3.48]
109507311: receptor-type tyrosine-protein phosphatase S-like [K06778; EC 3.1.3.48]
ptprsa (109518985): receptor-type tyrosine-protein phosphatase S-like isoform X1 [K06778; EC 3.1.3.48]
cadm3 (109529465): cell adhesion molecule 3-like [K06780]
cadm1a (109515676): cell adhesion molecule 1-like isoform X1 [K06781]
cadm1b (109518480): cell adhesion molecule 1-like isoform X1 [K06781]
cadm2a (109517942): cell adhesion molecule 2-like isoform X1 [K06782]
109530795: cell adhesion molecule 2-like isoform X1 [K06782]
cadm4 (109531632): cell adhesion molecule 4-like [K06783]
robo4 (109507976): roundabout homolog 4 isoform X1 [K06784]
109507986: junctional adhesion molecule C-like [K06785]
109513867: junctional adhesion molecule C-like [K06785]
109518408: junctional adhesion molecule C-like [K06785]
109518413: junctional adhesion molecule C-like isoform X1 [K06785]
109518420: junctional adhesion molecule C-like [K06785]
igsf5b (109512840): immunoglobulin superfamily member 5-like isoform X1 [K06786]
igsf5a (109531062): immunoglobulin superfamily member 5 isoform X1 [K06786]
esama (109507972): endothelial cell-selective adhesion molecule-like [K06787]
esamb (109518448): endothelial cell-selective adhesion molecule-like isoform X1 [K06787]
vsig8b (109511619): coxsackievirus and adenovirus receptor homolog isoform X1 [K06788]
cxadr (109531165): coxsackievirus and adenovirus receptor [K06788]
clmpb (109512894): CXADR-like membrane protein [K06789]
nrp2a (109520908): neuropilin 2 [K06819]
109523356: neuropilin 2 [K06819]
109507208: plexin A [K06820]
plxna3 (109510360): plexin A [K06820]
109511795: plexin A [K06820]
plxna2 (109513875): plexin A [K06820]
plxna4 (109518290): plexin A [K06820]
plxna1b (109522331): plexin A [K06820]
plxna4 (109523759): plexin A [K06820]
slit1b (109511389): slit 1 [K06838]
slit1a (109512718): slit 1 [K06838]
slit2 (109519858): slit 2 [K06839]
ntn5 (109507053): netrin-1-like isoform X1 [K06843]
109512429: forkhead box protein O1-A-like [K07201]
foxo1a (109530782): forkhead box protein O1-A-like [K07201]
ptpn11a (109507188): tyrosine-protein phosphatase non-receptor type 11 [K07293; EC 3.1.3.48]
ptpn11b (109511800): tyrosine-protein phosphatase non-receptor type 11-like isoform X1 [K07293; EC 3.1.3.48]
lcp2a (109517817): lymphocyte cytosolic protein 2 [K07361]
nck1b (109519481): NCK adaptor protein 1 [K07365]
109513375: tubulin alpha-1B chain [K07374]
109513728: tubulin alpha-1A chain-like [K07374]
109518174: tubulin alpha-1C chain-like [K07374]
109520225: tubulin alpha-1B chain-like [K07374]
109523301: tubulin alpha chain-like isoform X1 [K07374]
109523302: tubulin alpha chain [K07374]
109523303: tubulin alpha chain-like [K07374]
109523307: tubulin alpha chain-like [K07374]
109524356: tubulin alpha chain-like [K07374]
109526271: tubulin alpha-8 chain-like isoform X1 [K07374]
109528379: tubulin alpha chain-like [K07374]
tuba4a (109528663): tubulin alpha-4A chain [K07374]
109529243: tubulin alpha-1C chain-like isoform X1 [K07374]
109510565: tubulin beta chain-like [K07375]
109510566: tubulin beta-1 chain [K07375]
109513219: tubulin beta chain-like isoform X1 [K07375]
109520786: tubulin beta-4B chain-like [K07375]
109521377: tubulin beta chain-like isoform X1 [K07375]
tubb4bl (109521438): tubulin beta-4B chain-like [K07375]
109527287: tubulin beta chain-like [K07375]
tubb1 (109529199): tubulin beta-6 chain isoform X1 [K07375]
109529697: tubulin beta chain-like [K07375]
tubb5 (109531637): tubulin beta chain [K07375]
nlgn1 (109523456): neuroligin-1-like isoform X1 [K07378]
cntnap1 (109519304): contactin associated protein 1 [K07379]
cntnap2b (109515516): contactin associated protein-like 2 [K07380]
cntnap2a (109515554): contactin associated protein-like 2 [K07380]
unc5cb (109514711): netrin receptor UNC5C-like isoform X1 [K07521]
unc5a (109515924): netrin receptor UNC5A isoform X1 [K07521]
109516129: netrin receptor UNC5B-like [K07521]
109516136: netrin receptor UNC5B-b-like [K07521]
unc5c (109520678): netrin receptor UNC5C isoform X1 [K07521]
unc5db (109525026): netrin receptor UNC5D isoform X1 [K07521]
109526075: netrin receptor UNC5D-like [K07521]
109525771: leucine-rich repeat-containing protein 4C-like [K07523]
109530500: leucine-rich repeat-containing protein 4C-like [K07523]
rap1b (109532657): ras-related protein Rap-1b [K07836]
arf6b (109513184): ADP-ribosylation factor 6 [K07941]
109527736: ADP-ribosylation factor 6-like [K07941]
sh2d1aa (109524379): SH2 domain-containing protein 1A [K07990]
ezrb (109508046): ezrin-like [K08007]
ezra (109517264): ezrin-like [K08007]
rapgef2b (109526251): Rap guanine nucleotide exchange factor 2 [K08018]
rapgef6 (109515650): Rap guanine nucleotide exchange factor 6 [K08020]
109507915: LOW QUALITY PROTEIN: receptor-type tyrosine-protein phosphatase gamma-like [K08114; EC 3.1.3.48]
ptprz1b (109528848): receptor-type tyrosine-protein phosphatase zeta-like isoform X1 [K08114; EC 3.1.3.48]
109508261: triple functional domain protein-like isoform X1 [K08810; EC 2.7.11.1]
triob (109521911): triple functional domain protein-like [K08810; EC 2.7.11.1]
ank2a (109511025): ankyrin-2-like [K09255]
109522779: LOW QUALITY PROTEIN: ankyrin-2-like [K09255]
ank3b (109510041): ankyrin-3 isoform X1 [K09259]
109512600: ankyrin-3-like isoform X1 [K09259]
109508430: myosin-9-like isoform X1 [K10352]
109511098: myosin-9-like isoform X1 [K10352]
myh10 (109511201): myosin-10 isoform X1 [K10352]
109516437: myosin-10-like isoform X1 [K10352]
myh11a (109527320): myosin-11 isoform X1 [K10352]
dynll2a (109510804): dynein light chain 2, cytoplasmic [K10418]
dynll1 (109526801): dynein light chain 2, cytoplasmic-like [K10418]
109528475: microtubule-associated protein 2-like isoform X1 [K10430]
map2 (109531203): microtubule-associated protein 2-like [K10430]
109531380: myosin light polypeptide 6-like isoform X1 [K12751]
myl9b (109522526): myosin regulatory light polypeptide 9 [K12755]
109506905: myosin regulatory light chain 2, smooth muscle minor isoform [K12757]
myl12.2 (109520600): myosin regulatory light chain 2, smooth muscle minor isoform-like [K12757]
cd2ap (109531709): CD2-associated protein [K13738]
dok1b (109511869): docking protein 1 [K14752]
109521687: docking protein 1 [K14752]
rims1b (109521748): regulating synaptic membrane exocytosis protein 1-like isoform X1 [K15291]
109520038: ELKS/RAB6-interacting/CAST family member 1 [K16072]
erc1 (109526812): ELKS/RAB6-interacting/CAST family member 1 [K16072]
lrfn5b (109523178): leucine-rich repeat and fibronectin type-III domain-containing protein 5-like [K16358]
lrfn5 (109529562): leucine-rich repeat and fibronectin type-III domain-containing protein 5 [K16358]
109523960: leucine-rich repeat-containing protein 4B-like [K16360]
lrrc4ba (109527689): leucine-rich repeat-containing protein 4B [K16360]
gldn (109525748): gliomedin [K16364]
iqgap1 (109514308): ras GTPase-activating-like protein IQGAP1 [K16848]
109508375: actin-related protein 2-like isoform X1 [K17260]
actr2 (109526693): actin-related protein 2 [K17260]
109513577: myelin basic protein-like isoform X1 [K17269]
mbp (109529668): myelin basic protein [K17269]
mbpb (109529670): myelin basic protein-like isoform X1 [K17269]
prkcq (109532640): protein kinase C theta type isoform X1 [K18052; EC 2.7.11.13]
109528563: actin-related protein 3-like isoform X1 [K18584]
109528952: actin-related protein 3 [K18584]
109524766: peripheral myelin protein 22 [K19289]
pmp22b (109528929): peripheral myelin protein 22 [K19289]
109511124: protein kinase C beta type-like isoform X1 [K19662; EC 2.7.11.13]
109514913: protein kinase C beta type isoform X1 [K19662; EC 2.7.11.13]
prkcg (109515431): protein kinase C gamma type-like [K19663; EC 2.7.11.13]
nck2a (109530583): NCK adaptor protein 2 [K19862]
mtss1 (109521535): MTSS1-like protein isoform X1 [K20128]
109524510: MTSS1-like protein [K20128]
dok2 (109519272): docking protein 2 [K20234]
grip2b (109510322): glutamate receptor-interacting protein [K20251]
109526868: glutamate receptor-interacting protein [K20251]
grip1 (109532672): glutamate receptor-interacting protein [K20251]
109511198: CASK-interacting protein [K21952]
caskin2b (109513717): CASK-interacting protein [K21952]
caskin1 (109529996): CASK-interacting protein [K21952]
109520034: neural Wiskott-Aldrich syndrome protein-like [K23612]
109520053: neural Wiskott-Aldrich syndrome protein-like [K23612]
wasla (109522978): neural Wiskott-Aldrich syndrome protein-like [K23612]
sptbn2 (109517913): spectrin beta chain, non-erythrocytic 1-like isoform X1 [K23932]
109523931: MAGUK p55 subfamily member 3 [K24049]
mpp3a (109531969): MAGUK p55 subfamily member 3 [K24049]
slitrk1 (109515056): SLIT and NTRK-like protein 1 [K25832]
slitrk2 (109529065): SLIT and NTRK-like protein 2 [K25833]
109517473: SLIT and NTRK-like protein 3 [K25834]
slitrk3a (109525369): SLIT and NTRK-like protein 3 [K25834]
slitrk5 (109515052): SLIT and NTRK-like protein 5 [K25836]
slitrk5b (109523370): SLIT and NTRK-like protein 5 [K25836]
slitrk6 (109515036): SLIT and NTRK-like protein 6 [K25837]
kirrel1a (109511899): kin of IRRE-like protein 1 isoform X1 [K25874]
kirrel3b (109512901): kin of IRRE-like protein 3 isoform X1 [K25874]
kirrel2 (109517618): kin of IRRE-like protein 1 isoform X1 [K25874]
kirrel1b (109529544): kin of IRRE-like protein 1 isoform X1 [K25874]
ppfia1 (109514334): liprin-alpha [K26226]
ppfia4 (109522624): liprin-alpha [K26226]
109523945: liprin-alpha [K26226]
ppfia3 (109527757): liprin-alpha [K26226]
ppfia2 (109530076): liprin-alpha [K26226]
pals2b (109515244): MAGUK p55 subfamily member 6 [K28619]
